L-valine biosynthesis in Natrinema pellirubrum DSM 15624

Class: Amino-acid biosynthesis. Proteins placed by automatic annotation (unreviewed entries).

Sub-pathway: L-valine from pyruvate
Step 1 of 4: acetolactate synthase (EC 2.2.1.6). Genes: C488_02985 (L9Z2W7)
  2 pyruvate + H(+) = (2S)-2-acetolactate + CO2 [RHEA:25249]
Step 2 of 4: ketol-acid reductoisomerase (NADP(+)) (EC 1.1.1.86); ketol-acid reductoisomerase [NAD(P)(+)] (EC 1.1.1.383); ketol-acid reductoisomerase (NAD(+)) (EC 1.1.1.382). Genes: ilvC (C488_02995, L0JJZ4)
  (2R)-2,3-dihydroxy-3-methylbutanoate + NADP(+) = (2S)-2-acetolactate + NADPH + H(+) [RHEA:22068]
  (2R,3R)-2,3-dihydroxy-3-methylpentanoate + NADP(+) = (S)-2-ethyl-2-hydroxy-3-oxobutanoate + NADPH + H(+) [RHEA:13493]
  (2R)-2,3-dihydroxy-3-methylbutanoate + NAD(+) = (2S)-2-acetolactate + NADH + H(+) [RHEA:30627]
Step 3 of 4: dihydroxy-acid dehydratase (EC 4.2.1.9). Genes: ilvD (C488_15582, L9YDN8)
  (2R)-2,3-dihydroxy-3-methylbutanoate = 3-methyl-2-oxobutanoate + H2O [RHEA:24809]
  (2R,3R)-2,3-dihydroxy-3-methylpentanoate = (S)-3-methyl-2-oxopentanoate + H2O [RHEA:27694]
Step 3 of 4: dihydroxy-acid dehydratase (EC 4.2.1.9). Genes: ilvD (C488_06540, L0JKW2)
  (2R,3R)-2,3-dihydroxy-3-methylpentanoate = (S)-3-methyl-2-oxopentanoate + H2O [RHEA:27694]
  (2R)-2,3-dihydroxy-3-methylbutanoate = 3-methyl-2-oxobutanoate + H2O [RHEA:24809]
Step 4 of 4: branched-chain-amino-acid transaminase (EC 2.6.1.42). Genes: ilvE (C488_02795, L0JHD5)
  L-leucine + 2-oxoglutarate = 4-methyl-2-oxopentanoate + L-glutamate [RHEA:18321]
  L-isoleucine + 2-oxoglutarate = (S)-3-methyl-2-oxopentanoate + L-glutamate [RHEA:24801]
  L-valine + 2-oxoglutarate = 3-methyl-2-oxobutanoate + L-glutamate [RHEA:24813]

Not placed at a step:
Other members. Genes: C488_02990 (L0JJ85)
